Pathway: Spinocerebellar ataxia - Leopardus geoffroyi (Geoffroy's cat)
KEGG pathway lgf05017
Organism: Leopardus geoffroyi (Geoffroy's cat) (Eukaryotes > Animals > Mammals > Carnivora)
Derived from the reference map by orthology, which does not show that the pathway is active here.
Class: Human Diseases > Neurodegenerative disease

## Interactions and regulation (reference wiring, genes placed by orthology)
* Key: -> activation, -| inhibition, => induced expression, =| repressed expression, --- binding, -+- dissociation, ..> indirect effect, -/- lost interaction, ... state change.
* L-Glutamate -> GRM1; GRIA1/GRIA2/GRIA3
* GRM1 -> GNAQ
* GNAQ -> PLCB1 group (PLCB1, PLCB4, PLCB2, PLCB3)
* PLCB1 group -> Diacylglycerol; D-myo-Inositol 1,4,5-trisphosphate
* D-myo-Inositol 1,4,5-trisphosphate -> ITPR1/ITPR2/ITPR3
* Diacylglycerol -> PRKCA/PRKCB/PRKCG
* PRKCA/PRKCB/PRKCG -/- TRPC3
* Calcium cation -> RYR1
* ATXN2/ATXN2L/ATXN3 -> ITPR1/ITPR2/ITPR3
* PDYN -> GRIN1 group (GRIN1, GRIN2A, GRIN2B, GRIN2C, GRIN2D, GRIN3A, GRIN3B)
* PRKCA/PRKCB/PRKCG -| TRPC3
* SPTBN2 -| GRM1
* ATXN3 -| the complex of PSMA6 group (PSMA6, PSMA2, PSMA4, PSMA7, PSMA8, PSMA5, PSMA1, PSMA3, PSMB6, PSMB7, PSMB3, PSMB2, PSMB5, PSMB1, PSMB4, 123591825 [PSMA6]) + PSMC2 group (PSMC2, PSMC1, PSMC4, PSMC6, PSMC3, PSMC5, PSMD2, PSMD1, PSMD3, PSMD9, PSMD12, PSMD11, PSMD6, PSMD7, PSMD13, PSMD4, PSMD14, PSMD8, ADRM1, SEM1, 123609915 [SHFM1]) (indirect effect)
* the complex of ERN1 + TRAF2 -> MAP3K5
* MAP3K5 -> MAPK8/MAPK10/MAPK9
* ATXN1L/ATXN1 -| KAT5
* the complex of KAT5 + RORA -/- ITPR1; ATP2A2/ATP2A1/ATP2A3; TRPC3; SLC1A6; GRM1
* ATXN3 -/- BECN2/BECN1
* PUM2/PUM1 -/- ATXN1L/ATXN1
* MTOR -| ULK1/ULK2 (phosphorylation)
* PIK3C3 -> 1-Phosphatidyl-1D-myo-inositol 3-phosphate
* 1-Phosphatidyl-1D-myo-inositol 3-phosphate -> WIPI2/WIPI1
* ATG2B/ATG2A --- WIPI2/WIPI1
* TBPL2/TBPL1/TBP -/- XBP1; MYOD1
* TBPL2/TBPL1/TBP -| RBPJL/RBPJ; SP1; GTF2B; NFYA
* RELN -> VLDLR
* VLDLR --- DAB1
* DAB1 -> PIK3CD group (PIK3CD, PIK3CA, PIK3CB, PIK3R1, PIK3R2, 123597809 [PIK3R1_2_3])
* PIK3CD group -> AKT2/AKT1/AKT3

## Genes
* PIK3C3 (123588445): phosphatidylinositol 3-kinase [K00914; EC 2.7.1.137]
* PIK3CD (123599786): phosphatidylinositol-4,5-bisphosphate 3-kinase catalytic subunit alpha/beta/delta [K00922; EC 2.7.1.153]
* PIK3CA (123611221): phosphatidylinositol-4,5-bisphosphate 3-kinase catalytic subunit alpha/beta/delta [K00922; EC 2.7.1.153]
* PIK3CB (123611503): phosphatidylinositol-4,5-bisphosphate 3-kinase catalytic subunit alpha/beta/delta [K00922; EC 2.7.1.153]
* 123597809: phosphoinositide-3-kinase regulatory subunit alpha/beta/delta [K02649]
* PIK3R1 (123606583): phosphoinositide-3-kinase regulatory subunit alpha/beta/delta [K02649]
* PIK3R2 (123607407): phosphoinositide-3-kinase regulatory subunit alpha/beta/delta [K02649]
* PRKCA (123603949): classical protein kinase C alpha type [K02677; EC 2.7.11.13]
* PSMA1 (123601410): 20S proteasome subunit alpha 6 [K02725; EC 3.4.25.1]
* PSMA2 (123606235): 20S proteasome subunit alpha 2 [K02726; EC 3.4.25.1]
* PSMA3 (123583909): 20S proteasome subunit alpha 7 [K02727; EC 3.4.25.1]
* PSMA4 (123582363): 20S proteasome subunit alpha 3 [K02728; EC 3.4.25.1]
* PSMA5 (123598386): 20S proteasome subunit alpha 5 [K02729; EC 3.4.25.1]
* PSMA6 (123583561): 20S proteasome subunit alpha 1 [K02730; EC 3.4.25.1]
* 123591825: 20S proteasome subunit alpha 1 [K02730; EC 3.4.25.1]
* PSMA7 (123579904): 20S proteasome subunit alpha 4 [K02731; EC 3.4.25.1]
* PSMA8 (123587901): 20S proteasome subunit alpha 4 [K02731; EC 3.4.25.1]
* PSMB1 (123609336): 20S proteasome subunit beta 6 [K02732; EC 3.4.25.1]
* PSMB2 (123597595): 20S proteasome subunit beta 4 [K02734; EC 3.4.25.1]
* PSMB3 (123603571): 20S proteasome subunit beta 3 [K02735; EC 3.4.25.1]
* PSMB4 (123598693): 20S proteasome subunit beta 7 [K02736; EC 3.4.25.1]
* PSMB5 (123583389): 20S proteasome subunit beta 5 [K02737; EC 3.4.25.1]
* PSMB6 (123604267): 20S proteasome subunit beta 1 [K02738; EC 3.4.25.1]
* PSMB7 (123593291): 20S proteasome subunit beta 2 [K02739; EC 3.4.25.1]
* PSMD2 (123611163): 26S proteasome regulatory subunit N1 [K03028]
* PSMD4 (123598683): 26S proteasome regulatory subunit N10 [K03029]
* PSMD14 (123598983): 26S proteasome regulatory subunit N11 [K03030]
* PSMD8 (123579010): 26S proteasome regulatory subunit N12 [K03031]
* PSMD1 (123599611): 26S proteasome regulatory subunit N2 [K03032]
* PSMD3 (123603604): 26S proteasome regulatory subunit N3 [K03033]
* PSMD12 (123604516): 26S proteasome regulatory subunit N5 [K03035]
* PSMD11 (123603317): 26S proteasome regulatory subunit N6 [K03036]
* PSMD6 (123605819): 26S proteasome regulatory subunit N7 [K03037]
* PSMD7 (123579386): 26S proteasome regulatory subunit N8 [K03038]
* PSMD13 (123602174): 26S proteasome regulatory subunit N9 [K03039]
* PSMC2 (123606347): 26S proteasome regulatory subunit T1 [K03061]
* PSMC1 (123584213): 26S proteasome regulatory subunit T2 [K03062]
* PSMC4 (123578950): 26S proteasome regulatory subunit T3 [K03063]
* PSMC6 (123583842): 26S proteasome regulatory subunit T4 [K03064]
* PSMC3 (123601662): 26S proteasome regulatory subunit T5 [K03065]
* PSMC5 (123603923): 26S proteasome regulatory subunit T6 [K03066]
* TBPL2 (123583880): transcription initiation factor TFIID TATA-box-binding protein [K03120]
* TBPL1 (123609037): transcription initiation factor TFIID TATA-box-binding protein [K03120]
* TBP (123609335): transcription initiation factor TFIID TATA-box-binding protein [K03120]
* GTF2B (123598189): transcription initiation factor TFIIB [K03124]
* TRAF2 (123593499): TNF receptor-associated factor 2 [K03173; EC 2.3.2.27]
* CACNA1A (123605376): voltage-dependent calcium channel P/Q type alpha-1A [K04344]
* MAP3K5 (123609057): mitogen-activated protein kinase kinase kinase 5 [K04426; EC 2.7.11.25]
* MAPK8 (123576734): mitogen-activated protein kinase 8/9/10 (c-Jun N-terminal kinase) [K04440; EC 2.7.11.24]
* MAPK10 (123595735): mitogen-activated protein kinase 8/9/10 (c-Jun N-terminal kinase) [K04440; EC 2.7.11.24]
* MAPK9 (123601382): mitogen-activated protein kinase 8/9/10 (c-Jun N-terminal kinase) [K04440; EC 2.7.11.24]
* AKT2 (123578945): RAC serine/threonine-protein kinase [K04456; EC 2.7.11.1]
* AKT1 (123584351): RAC serine/threonine-protein kinase [K04456; EC 2.7.11.1]
* AKT3 (123585219): RAC serine/threonine-protein kinase [K04456; EC 2.7.11.1]
* GRM1 (123609127): metabotropic glutamate receptor 1 [K04603]
* GNAQ (123593351): guanine nucleotide-binding protein G(q) subunit alpha [K04634]
* SP1 (123591977): transcription factor Sp1 [K04684]
* KCNC3 (123578701): potassium voltage-gated channel Shaw-related subfamily C member 3 [K04889]
* KCND3 (123598448): potassium voltage-gated channel Shal-related subfamily D member 3 [K04893]
* ITPR1 (123605915): inositol 1,4,5-triphosphate receptor type 1 [K04958]
* ITPR2 (123590145): inositol 1,4,5-triphosphate receptor type 2 [K04959]
* ITPR3 (123608252): inositol 1,4,5-triphosphate receptor type 3 [K04960]
* RYR1 (123578999): ryanodine receptor 1 [K04961]
* TRPC3 (123593024): transient receptor potential cation channel subfamily C member 3 [K04966]
* GRIA1 (123575836): glutamate receptor 1 [K05197]
* GRIA2 (123590958): glutamate receptor 2 [K05198]
* GRIA3 (123595190): glutamate receptor 3 [K05199]
* GRIN1 (123593831): glutamate receptor ionotropic, NMDA 1 [K05208]
* GRIN2A (123589657): glutamate receptor ionotropic, NMDA 2A [K05209]
* GRIN2B (123591726): glutamate receptor ionotropic, NMDA 2B [K05210]
* GRIN2C (123604521): glutamate receptor ionotropic, NMDA 2C [K05211]
* GRIN2D (123578107): glutamate receptor ionotropic, NMDA 2D [K05212]
* GRIN3A (123593662): glutamate receptor ionotropic, NMDA 3A [K05213]
* GRIN3B (123604976): glutamate receptor ionotropic, NMDA 3B [K05214]
* SLC1A6 (123605440): solute carrier family 1 (high affinity glutamate/aspartate transporter), member 6 [K05617]
* ATP2A2 (123588216): P-type Ca2+ transporter type 2A [K05853; EC 7.2.2.10]
* ATP2A1 (123589548): P-type Ca2+ transporter type 2A [K05853; EC 7.2.2.10]
* ATP2A3 (123603155): P-type Ca2+ transporter type 2A [K05853; EC 7.2.2.10]
* PLCB1 (123580491): phosphatidylinositol phospholipase C, beta [K05858; EC 3.1.4.11]
* PLCB4 (123580494): phosphatidylinositol phospholipase C, beta [K05858; EC 3.1.4.11]
* PLCB2 (123583174): phosphatidylinositol phospholipase C, beta [K05858; EC 3.1.4.11]
* PLCB3 (123601890): phosphatidylinositol phospholipase C, beta [K05858; EC 3.1.4.11]
* VDAC1 (123603753): voltage-dependent anion channel protein 1 [K05862]
* SLC25A4 (123585295): solute carrier family 25 (mitochondrial adenine nucleotide translocator), member 4/5/6/31 [K05863]
* 123588854: solute carrier family 25 (mitochondrial adenine nucleotide translocator), member 4/5/6/31 [K05863]
* SLC25A31 (123592712): solute carrier family 25 (mitochondrial adenine nucleotide translocator), member 4/5/6/31 [K05863]
* SLC25A6 (123594905): solute carrier family 25 (mitochondrial adenine nucleotide translocator), member 4/5/6/31 [K05863]
* SLC25A5 (123595238): solute carrier family 25 (mitochondrial adenine nucleotide translocator), member 4/5/6/31 [K05863]
* RBPJL (123580141): recombining binding protein suppressor of hairless [K06053]
* RBPJ (123596096): recombining binding protein suppressor of hairless [K06053]
* RELN (123606341): reelin [K06249; EC 3.4.21.-]
* ADRM1 (123579900): 26S proteasome regulatory subunit N13 [K06691]
* PSMD9 (123588555): 26S proteasome regulatory subunit N4 [K06693]
* MTOR (123597172): serine/threonine-protein kinase mTOR [K07203; EC 2.7.11.1]
* NFYA (123608344): nuclear transcription factor Y, alpha [K08064]
* ULK2 (123603082): serine/threonine-protein kinase ULK2 [K08269; EC 2.7.11.1]
* ATG13 (123602275): autophagy-related protein 13 [K08331]
* PIK3R4 (123611571): phosphoinositide-3-kinase, regulatory subunit 4 [K08333; EC 2.7.11.1]
* BECN2 (123586527): beclin [K08334]
* BECN1 (123603755): beclin [K08334]
* RORA (123582917): RAR-related orphan receptor alpha [K08532]
* 123596914: cytochrome c, testis-specific-like [K08738]
* ERN1 (123603937): serine/threonine-protein kinase/endoribonuclease IRE1 [K08852; EC 2.7.11.1, 3.1.26.-]
* AFG3L2 (123588141): AFG3 family protein [K08956; EC 3.4.24.-]
* XBP1 (123588533): X box-binding protein 1 [K09027]
* MYOD1 (123601441): myogenic factor 3 [K09064]
* PPIF (123576670): peptidyl-prolyl isomerase F (cyclophilin D) [K09565; EC 5.2.1.8]
* SEM1 (123606460): 26 proteasome complex subunit DSS1 [K10881]
* 123609915: 26 proteasome complex subunit DSS1 [K10881]
* KAT5 (123602300): histone acetyltransferase HTATIP [K11304; EC 2.3.1.48]
* ATXN3 (123582053): ataxin-3 [K11863; EC 3.4.22.-]
* NOP56 (123580414): nucleolar protein 56 [K14564]
* VDAC2 (123577425): voltage-dependent anion channel protein 2 [K15040]
* VDAC3 (123588303): voltage-dependent anion channel protein 3 [K15041]
* 123609164: voltage-dependent anion channel protein 3 [K15041]
* PDYN (123580405): proenkephalin B (prodynorphin) [K15840]
* RB1CC1 (123586295): RB1-inducible coiled-coil protein 1 [K17589]
* TWNK (123576965): twinkle mtDNA helicase [K17680; EC 5.6.2.3]
* ATG14 (123583879): beclin 1-associated autophagy-related key regulator [K17889]
* ATG2B (123584285): autophagy-related protein 2 [K17906]
* ATG2A (123601913): autophagy-related protein 2 [K17906]
* WIPI2 (123589629): autophagy-related protein 18 [K17908]
* WIPI1 (123603968): autophagy-related protein 18 [K17908]
* PUM2 (123581494): pumilio RNA-binding family [K17943]
* PUM1 (123597502): pumilio RNA-binding family [K17943]
* ATXN10 (123590902): ataxin-10 [K19323]
* BEAN1 (123579265): protein BEAN1 [K19324]
* PRKCB (123589468): classical protein kinase C beta type [K19662; EC 2.7.11.13]
* PRKCG (123578626): classical protein kinase C gamma type [K19663; EC 2.7.11.13]
* ATG101 (123590323): autophagy-related protein 101 [K19730]
* VLDLR (123593458): very low-density lipoprotein receptor [K20053]
* DAB1 (123597966): disabled homolog 1 [K20054]
* CIC (123578876): capicua transcriptional repressor [K20225]
* MCU (123576636): calcium uniporter protein, mitochondrial [K20858]
* NRBF2 (123576570): nuclear receptor-binding factor 2 [K21246]
* ULK1 (123587784): serine/threonine-protein kinase ULK1 [K21357; EC 2.7.11.1]
* OMA1 (123597970): metalloendopeptidase OMA1, mitochondrial [K23010; EC 3.4.24.-]
* ATXN1L (123579404): ataxin-1 [K23616]
* ATXN1 (123608001): ataxin-1 [K23616]
* ATXN2 (123587315): ataxin-2 [K23625]
* ATXN2L (123589701): ataxin-2 [K23625]
* FGF14 (123599526): fibroblast growth factor 14 [K23920]
* SPTBN2 (123601966): spectrin beta, non-erythrocytic 2 [K23932]
